# Ubiquinone and other terpenoid-quinone biosynthesis - Qipengyuania soli
KEGG pathway qso00130
Organism: Qipengyuania soli (Prokaryotes > Bacteria > Alphaproteobacteria > Qipengyuania)
Genes are placed on KEGG's reference pathway by orthology. The organism may not use every step.
Class: Metabolism > Metabolism of cofactors and vitamins

Ubiquinone (UQ), also called coenzyme Q, and plastoquinone (PQ) are electron carriers in oxidative phosphorylation and photosynthesis, respectively. The quinoid nucleus of ubiquinone is derived from the shikimate pathway; 4-hydroxybenzoate is directly formed from chorismate in bacteria, while it can be formed from either chorismate or tyrosine in yeast. The following biosynthesis of terpenoid moiety involves reactions of prenylation, decarboxylation, and three hydroxylations alternating with three methylations. The order of these reactions are somewhat different between bacteria and yeast. Phylloquinone (vitamin K1), menaquinone (vitamin K2), and tocopherol (vitamin E) are fat-soluble vitamins. Phylloquinone is a compound present in all photosynthetic plants serving as a cofactor for photosystem I-mediated electron transport. Menaquinone is an obligatory component of the electron-transfer pathway in bacteria.

## Ubiquinone biosynthesis, prokaryotes, chorismate (+ polyprenyl-PP) => ubiquinol (module M00117, partly present)
Step 1: Chorismate <=> 4-Hydroxybenzoate. Reaction R01302. No gene is listed for this step.
Step 2: 4-Hydroxybenzoate + all-trans-Polyprenyl diphosphate => 4-Hydroxy-3-polyprenylbenzoate. all-trans-Polyprenyl diphosphate + 4-Hydroxybenzoate <=> 4-Hydroxy-3-polyprenylbenzoate + Diphosphate (R05000, EC 2.5.1.39). Catalysed by 4-hydroxybenzoate polyprenyltransferase: IRL76_03375.
Step 3: 4-Hydroxy-3-polyprenylbenzoate => 2-Polyprenylphenol. Reaction R04985. No gene is listed for this step.
Step 4: 2-Polyprenylphenol => 2-Polyprenyl-6-hydroxyphenol. Reaction R08768. No gene is listed for this step.
Step 5: 2-Polyprenyl-6-hydroxyphenol => 2-Polyprenyl-6-methoxyphenol. 2-Polyprenyl-6-hydroxyphenol + S-Adenosyl-L-methionine <=> 2-Polyprenyl-6-methoxyphenol + S-Adenosyl-L-homocysteine (R08769, EC 2.1.1.222). Catalysed by 2-polyprenyl-6-hydroxyphenyl methylase / 3-demethylubiquinone-9 3-methyltransferase: ubiG (IRL76_11320).
Step 6: 2-Polyprenyl-6-methoxyphenol => 2-Methoxy-6-all-trans-polyprenyl-1,4-benzoquinol. 2-Polyprenyl-6-methoxyphenol + Oxygen <=> 2-Methoxy-6-all-trans-polyprenyl-1,4-benzoquinol + H2O (R12658, EC 1.14.13.-). Catalysed by 2-octaprenyl-6-methoxyphenol hydroxylase: IRL76_08925.
Step 7: 2-Methoxy-6-all-trans-polyprenyl-1,4-benzoquinol => 5-Methoxy-2-methyl-3-(all-trans-polyprenyl)benzene-1,4-diol. S-Adenosyl-L-methionine + 2-Methoxy-6-all-trans-polyprenyl-1,4-benzoquinol <=> S-Adenosyl-L-homocysteine + 5-Methoxy-2-methyl-3-(all-trans-polyprenyl)benzene-1,4-diol (R09737, EC 2.1.1.201). Catalysed by demethylmenaquinone methyltransferase / 2-methoxy-6-polyprenyl-1,4-benzoquinol methylase: IRL76_14390.
Step 8: 5-Methoxy-2-methyl-3-(all-trans-polyprenyl)benzene-1,4-diol => 3-Demethylubiquinol. 5-Methoxy-2-methyl-3-(all-trans-polyprenyl)benzene-1,4-diol + Reduced acceptor + Oxygen <=> 3-Demethylubiquinol + Acceptor + H2O (R12067, EC 1.14.99.60). Catalysed by 3-demethoxyubiquinol 3-hydroxylase: IRL76_12550.
Step 9: 3-Demethylubiquinol => Ubiquinol. S-Adenosyl-L-methionine + 3-Demethylubiquinol <=> S-Adenosyl-L-homocysteine + Ubiquinol (R12657, EC 2.1.1.64). Catalysed by 2-polyprenyl-6-hydroxyphenyl methylase / 3-demethylubiquinone-9 3-methyltransferase: ubiG.

## Further reactions
* Demethylmenaquinol => Menaquinol. Demethylmenaquinol + S-Adenosyl-L-methionine <=> Menaquinol + S-Adenosyl-L-homocysteine (R09736, EC 2.1.1.163). Catalysed by demethylmenaquinone methyltransferase / 2-methoxy-6-polyprenyl-1,4-benzoquinol methylase: IRL76_14390.
* Links 2-Polyprenyl-3-methyl-6-methoxy-1,4-benzoquinone and 2-Polyprenyl-3-methyl-5-hydroxy-6-methoxy-1,4-benzoquinone. 2-Polyprenyl-3-methyl-6-methoxy-1,4-benzoquinone + Reduced acceptor + Oxygen <=> 2-Polyprenyl-3-methyl-5-hydroxy-6-methoxy-1,4-benzoquinone + Acceptor + H2O (R08775, EC 1.14.13.-). Catalysed by 3-demethoxyubiquinol 3-hydroxylase: IRL76_12550.
* 3-(4-Hydroxyphenyl)pyruvate => Homogentisate. 3-(4-Hydroxyphenyl)pyruvate + Oxygen <=> Homogentisate + CO2 (R02521, EC 1.13.11.27). Catalysed by 4-hydroxyphenylpyruvate dioxygenase: hppD (IRL76_05890).
* 2-Polyprenyl-6-methoxyphenol + Oxygen <=> 2-Polyprenyl-6-methoxy-1,4-benzoquinone + H2O (R08773, EC 1.14.13.-). Catalysed by 2-octaprenyl-6-methoxyphenol hydroxylase: IRL76_08925.
* 2-Polyprenyl-6-methoxy-1,4-benzoquinone + S-Adenosyl-L-methionine <=> 2-Polyprenyl-3-methyl-6-methoxy-1,4-benzoquinone + S-Adenosyl-L-homocysteine (R08774). Catalysed by demethylmenaquinone methyltransferase / 2-methoxy-6-polyprenyl-1,4-benzoquinol methylase: IRL76_14390.
